A KEGG organism pathway
Organism: Kaustia mangrovi (Prokaryotes > Bacteria > Alphaproteobacteria > Kaustia)
Genes are placed on KEGG's reference pathway by orthology. The organism may not use every step.

## Reactions
1D-myo-Inositol 3-phosphate => myo-Inositol. 1D-myo-Inositol 3-phosphate + H2O <=> myo-Inositol + Orthophosphate (R01187, EC 3.1.3.25). Catalysed by myo-inositol-1(or 4)-monophosphatase: HW532_05180, HW532_15250.
Inositol 1-phosphate => myo-Inositol. Inositol 1-phosphate + H2O <=> myo-Inositol + Orthophosphate (R01185, EC 3.1.3.25). Catalysed by myo-inositol-1(or 4)-monophosphatase: HW532_05180, HW532_15250.
3-Oxopropanoate => Acetyl-CoA. 3-Oxopropanoate + CoA + NAD+ <=> Acetyl-CoA + CO2 + NADH + H+ (R00705, EC 1.2.1.18, 1.2.1.27). Catalysed by malonate-semialdehyde dehydrogenase (acetylating) / methylmalonate-semialdehyde dehydrogenase: HW532_07730, HW532_09040.
3-Oxopropanoate => Acetyl-CoA. 3-Oxopropanoate + CoA + NADP+ <=> Acetyl-CoA + CO2 + NADPH + H+ (R00706, EC 1.2.1.18). Catalysed by malonate-semialdehyde dehydrogenase (acetylating) / methylmalonate-semialdehyde dehydrogenase: HW532_07730, HW532_09040.
myo-Inositol 4-phosphate => myo-Inositol. myo-Inositol 4-phosphate + H2O <=> myo-Inositol + Orthophosphate (R01186, EC 3.1.3.25). Catalysed by myo-inositol-1(or 4)-monophosphatase: HW532_05180, HW532_15250.

Name of this pathway: Inositol phosphate metabolism - Kaustia mangrovi
KEGG pathway kmn00562
Class: Metabolism > Carbohydrate metabolism
